Organism: Pedobacter changchengzhani. Proteins placed by automatic annotation (unreviewed entries).

Sub-pathway: sirohydrochlorin from precorrin-2
Step 1 of 1: precorrin-2 dehydrogenase (EC 1.3.1.76). Genes: EZJ43_07050 (A0A4R5MMU9)
  precorrin-2 + NAD(+) = sirohydrochlorin + NADH + 2 H(+) [RHEA:15613]

Pathway: siroheme biosynthesis (porphyrin-containing compound metabolism) in Pedobacter changchengzhani.
